One subsystem of AGORA2 Culturomica massiliensis DSM 103121, a genome-scale metabolic model of Culturomica massiliensis DSM 103121, version 2.01: 15 reactions and 7 genes.

reaction | equation | compartment | EC | gene rule | PMID
Cobinamide adenyltransferase | ATP + Cobinamide + H+ <=> Adenosyl cobinamide + triphosphate(5-) | cytosol | 2.5.1.17 | BN8908_RS02555 | -
Adenosyl cobinamide kinase | Adenosyl cobinamide + ATP => Adenosyl cobinamide phosphate + ADP + H+ | cytosol | 2.7.1.156 | BN8908_RS15530 | -
Adenosyl cobinamide phosphate guanyltransferase | Adenosyl cobinamide phosphate + GTP + H+ => Adenosine-GDP-cobinamide + Diphosphate | cytosol | 2.7.1.156 | BN8908_RS15530 | -
Adenosylcobalamin 5-phosphate synthase | Adenosine-GDP-cobinamide + N1-(alpha-D-ribosyl)-5,6-dimethylbenzimidazole => Adenosylcobalamin + GMP + H+ | cytosol | 3.1.3.73 | BN8908_RS15520 | -
cob(I)alamin adenosyltransferase | ATP + Cob(I)alamin + H+ <=> Adenosylcobalamin + triphosphate(5-) | cytosol | 2.5.1.17 | BN8908_RS02555 | -
Adenosyl cobinamide kinase (GTP) | Adenosyl cobinamide + GTP => Adenosyl cobinamide phosphate + GDP + H+ | cytosol | 2.7.1.156 | BN8908_RS15530 | -
cob(I)yrinic acid a,c-diamide adenosyltransferase | ATP + Cob(I)yrinate a,c diamide + H+ => Adenosyl cobyrinate diamide + triphosphate(5-) | cytosol | 2.5.1.17 | BN8908_RS02555 | -
adenosylcobyric acid synthase (glutamine-hydrolysing) | Adenosyl cobyrinate diamide + 4 ATP + 4 L-glutamine + 4 H2O => adenosyl-cobyric acid + 4 ADP + 4 L-glutamate + 4 H+ + 4 phosphate | cytosol | 6.3.5.10 | BN8908_RS15540 | -
adenosylcobinamide-phosphate synthase | adenosyl-cobyric acid + 1-Aminopropan-2-ol + ATP => Adenosyl cobinamide + ADP + H+ + phosphate | cytosol | 6.3.1.10 | BN8908_RS15550 | -
adenosylcobinamide-phosphate synthase | adenosyl-cobyric acid + D-1-Aminopropan-2-ol O-phosphate + ATP => Adenosyl cobinamide phosphate + ADP + H+ + phosphate | cytosol | 6.3.1.10 | BN8908_RS15550 | -
alpha-ribazole 5-phosphate phosphatase | N1-(5-Phospho-alpha-D-ribosyl)-5,6-dimethylbenzimidazole + H2O => phosphate + N1-(alpha-D-ribosyl)-5,6-dimethylbenzimidazole | cytosol | 3.1.3.- | BN8908_RS15515 | -
threonine-phosphate decarboxylase | H+ + L-Threonine O-3-phosphate => D-1-Aminopropan-2-ol O-phosphate + CO2 | cytosol | 4.1.1.81 | BN8908_RS15545 | -
uroporphyrinogen methyltransferase | 2 S-Adenosyl-L-methionine + Uroporphyrinogen III => 2 S-Adenosyl-L-homocysteine + dihydrosirohydrochlorin + H+ | cytosol | 2.1.1.107 | - | -
sirohydrochlorin dehydrogenase (NAD) | dihydrosirohydrochlorin + NAD+ => H+ + NADH + sirohydrochlorin | cytosol | 1.3.1.76, 2.1.1.107 | - | -
sirohydrochlorin ferrochelatase | Fe2+ + sirohydrochlorin => 3 H+ + Siroheme | cytosol | 2.1.1.107, 1.3.1.76, 4.99.1.4 | - | -

Genes: BN8908_RS15530, BN8908_RS15550, BN8908_RS15540, BN8908_RS15520, BN8908_RS02555, BN8908_RS15515, BN8908_RS15545

Subsystem: Vitamin B12 metabolism